Cytoskeleton organisation > microfilament network > actin polymerisation > fimbrin actin-crosslinking factor
Glycine max, MapMan bin assignment (MapMan store resource 533)

Identifier: 20.2.2.4
Parent bin: Cytoskeleton organisation > microfilament network > actin polymerisation

Genes assigned to this bin (8):
LOC100802004 LOC100810854 LOC100818651 LOC100794850 LOC100819904 LOC100793464 LOC100805133 LOC100799696
